Histidine metabolism - Nocardioides panacis
KEGG pathway nps00340
Organism: Nocardioides panacis (Prokaryotes > Bacteria > Actinomycetota > Nocardioides)
Derived from the reference map by orthology, which does not show that the pathway is active here.
Class: Metabolism > Amino acid metabolism

[Histidine biosynthesis, PRPP => histidine (module M00026, partly present)]
1) 5-Phospho-alpha-D-ribose 1-diphosphate <=> 1-(5-Phospho-D-ribosyl)-ATP. 1-(5-Phospho-D-ribosyl)-ATP + Diphosphate <=> ATP + 5-Phospho-alpha-D-ribose 1-diphosphate (R01071, EC 2.4.2.17). Catalysed by ATP phosphoribosyltransferase: KRR39_11250.
2) 1-(5-Phospho-D-ribosyl)-ATP => Phosphoribosyl-AMP. 1-(5-Phospho-D-ribosyl)-ATP + H2O <=> Phosphoribosyl-AMP + Diphosphate (R04035, EC 3.6.1.31). Catalysed by phosphoribosyl-ATP pyrophosphohydrolase: KRR39_11255.
3) Phosphoribosyl-AMP => 5-(5-Phospho-D-ribosylaminoformimino)-1-(5-phosphoribosyl)-imidazole-4-carboxamide. Phosphoribosyl-AMP + H2O <=> 5-(5-Phospho-D-ribosylaminoformimino)-1-(5-phosphoribosyl)-imidazole-4-carboxamide (R04037, EC 3.5.4.19). Catalysed by phosphoribosyl-AMP cyclohydrolase: hisI (KRR39_11475).
4) 5-(5-Phospho-D-ribosylaminoformimino)-1-(5-phosphoribosyl)-imidazole-4-carboxamide <=> N-(5'-Phospho-D-1'-ribulosylformimino)-5-amino-1-(5''-phospho-D-ribosyl)-4-imidazolecarboxamide (R04640, EC 5.3.1.16). Catalysed by phosphoribosyl isomerase A: priA (KRR39_11495).
5) N-(5'-Phospho-D-1'-ribulosylformimino)-5-amino-1-(5''-phospho-D-ribosyl)-4-imidazolecarboxamide => D-erythro-1-(Imidazol-4-yl)glycerol 3-phosphate. N-(5'-Phospho-D-1'-ribulosylformimino)-5-amino-1-(5''-phospho-D-ribosyl)-4-imidazolecarboxamide + L-Glutamine <=> D-erythro-1-(Imidazol-4-yl)glycerol 3-phosphate + 1-(5'-Phosphoribosyl)-5-amino-4-imidazolecarboxamide + L-Glutamate (R04558, EC 4.3.2.10). Catalysed by imidazole glycerol-phosphate synthase subunit HisH: hisH (KRR39_11515).
6) D-erythro-1-(Imidazol-4-yl)glycerol 3-phosphate => 3-(Imidazol-4-yl)-2-oxopropyl phosphate. D-erythro-1-(Imidazol-4-yl)glycerol 3-phosphate <=> 3-(Imidazol-4-yl)-2-oxopropyl phosphate + H2O (R03457, EC 4.2.1.19). Catalysed by imidazoleglycerol-phosphate dehydratase: hisB (KRR39_11520).
7) 3-(Imidazol-4-yl)-2-oxopropyl phosphate <=> L-Histidinol phosphate. L-Histidinol phosphate + 2-Oxoglutarate <=> 3-(Imidazol-4-yl)-2-oxopropyl phosphate + L-Glutamate (R03243, EC 2.6.1.9). Catalysed by histidinol-phosphate aminotransferase: KRR39_11525, hisC (KRR39_21250).
8) L-Histidinol phosphate => L-Histidinol. L-Histidinol phosphate + H2O <=> L-Histidinol + Orthophosphate (R03013, EC 3.1.3.15). Catalysed by histidinol-phosphatase (PHP family): KRR39_08115; histidinol-phosphatase: hisN (KRR39_03330).
9) L-Histidinol => L-Histidinal. L-Histidinol + NAD+ <=> L-Histidinal + NADH + H+ (R03012, EC 1.1.1.23). Catalysed by histidinol dehydrogenase: hisD (KRR39_11530).
10) L-Histidinal => L-Histidine. L-Histidinal + H2O + NAD+ <=> L-Histidine + NADH + H+ (R01163, EC 1.1.1.23). Catalysed by histidinol dehydrogenase: hisD.

[Ergothioneine biosynthesis, bacteria, histidine => ergothioneine (module M01062, partly present)]
1) L-Glutamate + L-Cysteine => gamma-L-Glutamyl-L-cysteine. ATP + L-Glutamate + L-Cysteine <=> ADP + Orthophosphate + gamma-L-Glutamyl-L-cysteine (R00894, EC 6.3.2.2). Catalysed by glutamate---cysteine ligase: egtA (KRR39_12845).
2) New starting compound: L-Histidine => Hercynine. L-Histidine + 3 S-Adenosyl-L-methionine + H+ <=> Hercynine + 3 S-Adenosyl-L-homocysteine (R01169, EC 2.1.1.44). Catalysed by L-histidine Nalpha-methyltransferase: egtD (KRR39_12860).
3) gamma-L-Glutamyl-L-cysteine + Hercynine => gamma-L-Glutamyl-S-(hercyn-2-yl)-L-cysteine S-oxide. Hercynine + gamma-L-Glutamyl-L-cysteine + Oxygen <=> gamma-L-Glutamyl-S-(hercyn-2-yl)-L-cysteine S-oxide + H2O (R11013, EC 1.14.99.50). Catalysed by gamma-glutamyl hercynylcysteine S-oxide synthase: egtB (KRR39_12850).
4) gamma-L-Glutamyl-S-(hercyn-2-yl)-L-cysteine S-oxide => S-(Hercyn-2-yl)-L-cysteine S-oxide. gamma-L-Glutamyl-S-(hercyn-2-yl)-L-cysteine S-oxide + H2O <=> S-(Hercyn-2-yl)-L-cysteine S-oxide + L-Glutamate (R11021, EC 3.5.1.118). Catalysed by gamma-glutamyl hercynylcysteine S-oxide hydrolase: egtC (KRR39_12855).
5) S-(Hercyn-2-yl)-L-cysteine S-oxide => Ergothioneine. Reaction R11023. No gene is listed for this step.

[Histidine degradation, histidine => N-formiminoglutamate => glutamate (module M00045, partly present)]
1) L-Histidine => Urocanate. L-Histidine <=> Urocanate + Ammonia (R01168, EC 4.3.1.3). Catalysed by histidine ammonia-lyase: KRR39_16885, hutH (KRR39_21650).
2) Urocanate => 4-Imidazolone-5-propanoate. 4-Imidazolone-5-propanoate <=> Urocanate + H2O (R02914, EC 4.2.1.49). Catalysed by urocanate hydratase: KRR39_21655.
3) 4-Imidazolone-5-propanoate => N-Formimino-L-glutamate. 4-Imidazolone-5-propanoate + H2O <=> N-Formimino-L-glutamate (R02288, EC 3.5.2.7). Catalysed by imidazolonepropionase: hutI (KRR39_21695).
4) N-Formimino-L-glutamate => N-Formyl-L-glutamate. Reaction R02286. No gene is listed for this step.
5) N-Formyl-L-glutamate => L-Glutamate. Reaction R00525. No gene is listed for this step.
